pyrimidine deoxyribonucleotides dephosphorylation

Organism: Micromonas pusilla CCMP1545
Source: MpusillaCyc enzyme list, placed on PMN pathways by enzyme name (computationally predicted pathway/genome database)

Identifier: PWY-7206
Pathway class: Metabolic Clusters; Pyrimidine Deoxyribonucleoside Degradation
Evidence in the reference record: experimental

Steps:
1. 5-hydroxy-CTP + H2O => 5-hydroxy-CMP + diphosphate + H+ (EC 3.6.1; RXN-14188)
   no enzyme is linked to this step in the database
2. dUTP + H2O => H+ + dUMP + diphosphate (EC 3.6.1.23, 3.6.1.9; DUTP-PYROP-RXN)
   enzyme: dUTP diphosphatase, encoded by MICPUC2.EUGENE.0000160364
3. dCTP + H2O => H+ + dCMP + diphosphate (EC 3.6.1.9, 3.6.1.12, 3.6.1.65; DCTP-PYROPHOSPHATASE-RXN)
   enzyme: dCTP pyrophosphohydrolase, encoded by MICPUC2.PIERREANNOT2.00023

Genes (2): MICPUC2.EUGENE.0000160364, MICPUC2.PIERREANNOT2.00023
